# Predicted complex ANKRD49-ARFGAP2-ARFGAP3-FKBPL and others
Organism: Homo sapiens
Complex Portal accession: CPX-23968

Components:
ARFGAP2 (ADP-ribosylation factor GTPase-activating protein 2, UniProt Q8N6H7)
ANKRD49 (Ankyrin repeat domain-containing protein 49, UniProt Q8WVL7)
WDR89 (WD repeat-containing protein 89, UniProt Q96FK6)
ARFGAP3 (ADP-ribosylation factor GTPase-activating protein 3, UniProt Q9NP61)
FKBPL (FK506-binding protein-like, UniProt Q9UIM3)

hu.MAP: huMAP3_10836.1
Evidence: machine learning method evidence used in automatic assertion (ECO:0008004)